Pathway: Fatty acid biosynthesis - Candidatus Thioglobus autotrophicus
KEGG pathway tho00061
Organism: Candidatus Thioglobus autotrophicus (Prokaryotes > Bacteria > other Gammaproteobacteria > Thioglobus)
Genes are placed on KEGG's reference pathway by orthology. The organism may not use every step.
Class: Metabolism > Lipid metabolism

[Fatty acid biosynthesis, elongation (module M00083, complete in this genome)]
(1) Acetyl-[acyl-carrier protein] + Malonyl-[acyl-carrier protein] => Acetoacetyl-[acp]. Acetyl-[acyl-carrier protein] + Malonyl-[acyl-carrier protein] <=> Acetoacetyl-[acp] + CO2 + Acyl-carrier protein (R04355, EC 2.3.1.179, 2.3.1.41). Catalysed by 3-oxoacyl-[acyl-carrier-protein] synthase I: SP60_03445; 3-oxoacyl-[acyl-carrier-protein] synthase II: SP60_07835.
(2) Acetoacetyl-[acp] <=> (3R)-3-Hydroxybutanoyl-[acyl-carrier protein]. (3R)-3-Hydroxybutanoyl-[acyl-carrier protein] + NADP+ <=> Acetoacetyl-[acp] + NADPH + H+ (R04533, EC 1.1.1.100). Catalysed by 3-oxoacyl-[acyl-carrier protein] reductase: fabG (SP60_02625).
(3) (3R)-3-Hydroxybutanoyl-[acyl-carrier protein] <=> But-2-enoyl-[acyl-carrier protein]. (3R)-3-Hydroxybutanoyl-[acyl-carrier protein] <=> But-2-enoyl-[acyl-carrier protein] + H2O (R04428, EC 4.2.1.59). Catalysed by 3-hydroxyacyl-[acyl-carrier protein] dehydratase / trans-2-decenoyl-[acyl-carrier protein] isomerase: SP60_03440; 3-hydroxyacyl-[acyl-carrier-protein] dehydratase: SP60_07890.
(4) But-2-enoyl-[acyl-carrier protein] <=> Butyryl-[acp]. Butyryl-[acp] + NAD+ <=> But-2-enoyl-[acyl-carrier protein] + NADH + H+ (R04429, EC 1.3.1.9). Catalysed by enoyl-[acyl-carrier protein] reductase I: SP60_07125. Alternatively: Butyryl-[acp] + NADP+ <=> But-2-enoyl-[acyl-carrier protein] + NADPH + H+ (R04430, EC 1.3.1.10). Catalysed by enoyl-[acyl-carrier protein] reductase I: SP60_07125.
(5) Butyryl-[acp] + Malonyl-[acyl-carrier protein] => 3-Oxohexanoyl-[acp]. Butyryl-[acp] + Malonyl-[acyl-carrier protein] <=> 3-Oxohexanoyl-[acp] + CO2 + Acyl-carrier protein (R04952, EC 2.3.1.179, 2.3.1.41). Catalysed by 3-oxoacyl-[acyl-carrier-protein] synthase I: SP60_03445; 3-oxoacyl-[acyl-carrier-protein] synthase II: SP60_07835.
(6) 3-Oxohexanoyl-[acp] <=> (3R)-3-Hydroxyhexanoyl-[acyl-carrier protein]. (3R)-3-Hydroxyhexanoyl-[acyl-carrier protein] + NADP+ <=> 3-Oxohexanoyl-[acp] + NADPH + H+ (R04953, EC 1.1.1.100). Catalysed by 3-oxoacyl-[acyl-carrier protein] reductase: fabG.
(7) (3R)-3-Hydroxyhexanoyl-[acyl-carrier protein] <=> trans-Hex-2-enoyl-[acp]. (3R)-3-Hydroxyhexanoyl-[acyl-carrier protein] <=> trans-Hex-2-enoyl-[acp] + H2O (R04954, EC 4.2.1.59). Catalysed by 3-hydroxyacyl-[acyl-carrier protein] dehydratase / trans-2-decenoyl-[acyl-carrier protein] isomerase: SP60_03440; 3-hydroxyacyl-[acyl-carrier-protein] dehydratase: SP60_07890.
(8) trans-Hex-2-enoyl-[acp] <=> Hexanoyl-[acp]. Hexanoyl-[acp] + NAD+ <=> trans-Hex-2-enoyl-[acp] + NADH + H+ (R04955, EC 1.3.1.9). Catalysed by enoyl-[acyl-carrier protein] reductase I: SP60_07125. Alternatively: Hexanoyl-[acp] + NADP+ <=> trans-Hex-2-enoyl-[acp] + NADPH + H+ (R04956, EC 1.3.1.10). Catalysed by enoyl-[acyl-carrier protein] reductase I: SP60_07125.
(9) Hexanoyl-[acp] + Malonyl-[acyl-carrier protein] => 3-Oxooctanoyl-[acp]. Hexanoyl-[acp] + Malonyl-[acyl-carrier protein] <=> 3-Oxooctanoyl-[acp] + CO2 + Acyl-carrier protein (R04957, EC 2.3.1.179, 2.3.1.41). Catalysed by 3-oxoacyl-[acyl-carrier-protein] synthase I: SP60_03445; 3-oxoacyl-[acyl-carrier-protein] synthase II: SP60_07835.
(10) 3-Oxooctanoyl-[acp] <=> (3R)-3-Hydroxyoctanoyl-[acyl-carrier protein]. (3R)-3-Hydroxyoctanoyl-[acyl-carrier protein] + NADP+ <=> 3-Oxooctanoyl-[acp] + NADPH + H+ (R04536, EC 1.1.1.100). Catalysed by 3-oxoacyl-[acyl-carrier protein] reductase: fabG.
(11) (3R)-3-Hydroxyoctanoyl-[acyl-carrier protein] <=> trans-Oct-2-enoyl-[acp]. (3R)-3-Hydroxyoctanoyl-[acyl-carrier protein] <=> trans-Oct-2-enoyl-[acp] + H2O (R04537, EC 4.2.1.59). Catalysed by 3-hydroxyacyl-[acyl-carrier protein] dehydratase / trans-2-decenoyl-[acyl-carrier protein] isomerase: SP60_03440; 3-hydroxyacyl-[acyl-carrier-protein] dehydratase: SP60_07890.
(12) trans-Oct-2-enoyl-[acp] <=> Octanoyl-[acp]. Octanoyl-[acp] + NAD+ <=> trans-Oct-2-enoyl-[acp] + NADH + H+ (R04958, EC 1.3.1.9). Catalysed by enoyl-[acyl-carrier protein] reductase I: SP60_07125. Alternatively: Octanoyl-[acp] + NADP+ <=> trans-Oct-2-enoyl-[acp] + NADPH + H+ (R04959, EC 1.3.1.10). Catalysed by enoyl-[acyl-carrier protein] reductase I: SP60_07125.
(13) Octanoyl-[acp] + Malonyl-[acyl-carrier protein] => 3-Oxodecanoyl-[acp]. Octanoyl-[acp] + Malonyl-[acyl-carrier protein] <=> 3-Oxodecanoyl-[acp] + CO2 + Acyl-carrier protein (R04960, EC 2.3.1.179, 2.3.1.41). Catalysed by 3-oxoacyl-[acyl-carrier-protein] synthase I: SP60_03445; 3-oxoacyl-[acyl-carrier-protein] synthase II: SP60_07835.
(14) 3-Oxodecanoyl-[acp] <=> (3R)-3-Hydroxydecanoyl-[acyl-carrier protein]. (3R)-3-Hydroxydecanoyl-[acyl-carrier protein] + NADP+ <=> 3-Oxodecanoyl-[acp] + NADPH (R04534, EC 1.1.1.100). Catalysed by 3-oxoacyl-[acyl-carrier protein] reductase: fabG.
(15) (3R)-3-Hydroxydecanoyl-[acyl-carrier protein] <=> trans-Dec-2-enoyl-[acp]. (3R)-3-Hydroxydecanoyl-[acyl-carrier protein] <=> trans-Dec-2-enoyl-[acp] + H2O (R04535, EC 4.2.1.59). Catalysed by 3-hydroxyacyl-[acyl-carrier protein] dehydratase / trans-2-decenoyl-[acyl-carrier protein] isomerase: SP60_03440; 3-hydroxyacyl-[acyl-carrier-protein] dehydratase: SP60_07890.
(16) trans-Dec-2-enoyl-[acp] <=> Decanoyl-[acp]. Decanoyl-[acp] + NAD+ <=> trans-Dec-2-enoyl-[acp] + NADH + H+ (R04961, EC 1.3.1.9). Catalysed by enoyl-[acyl-carrier protein] reductase I: SP60_07125. Alternatively: Decanoyl-[acp] + NADP+ <=> trans-Dec-2-enoyl-[acp] + NADPH + H+ (R04962, EC 1.3.1.10). Catalysed by enoyl-[acyl-carrier protein] reductase I: SP60_07125.
(17) Decanoyl-[acp] + Malonyl-[acyl-carrier protein] => 3-Oxododecanoyl-[acp]. Decanoyl-[acp] + Malonyl-[acyl-carrier protein] <=> 3-Oxododecanoyl-[acp] + CO2 + Acyl-carrier protein (R04963, EC 2.3.1.179, 2.3.1.41). Catalysed by 3-oxoacyl-[acyl-carrier-protein] synthase I: SP60_03445; 3-oxoacyl-[acyl-carrier-protein] synthase II: SP60_07835.
(18) 3-Oxododecanoyl-[acp] <=> (3R)-3-Hydroxydodecanoyl-[acyl-carrier protein]. (3R)-3-Hydroxydodecanoyl-[acyl-carrier protein] + NADP+ <=> 3-Oxododecanoyl-[acp] + NADPH + H+ (R04964, EC 1.1.1.100). Catalysed by 3-oxoacyl-[acyl-carrier protein] reductase: fabG.
(19) (3R)-3-Hydroxydodecanoyl-[acyl-carrier protein] <=> trans-Dodec-2-enoyl-[acp]. (3R)-3-Hydroxydodecanoyl-[acyl-carrier protein] <=> trans-Dodec-2-enoyl-[acp] + H2O (R04965, EC 4.2.1.59). Catalysed by 3-hydroxyacyl-[acyl-carrier protein] dehydratase / trans-2-decenoyl-[acyl-carrier protein] isomerase: SP60_03440; 3-hydroxyacyl-[acyl-carrier-protein] dehydratase: SP60_07890.
(20) trans-Dodec-2-enoyl-[acp] <=> Dodecanoyl-[acyl-carrier protein]. Dodecanoyl-[acyl-carrier protein] + NAD+ <=> trans-Dodec-2-enoyl-[acp] + NADH + H+ (R04724, EC 1.3.1.9). Catalysed by enoyl-[acyl-carrier protein] reductase I: SP60_07125. Alternatively: Dodecanoyl-[acyl-carrier protein] + NADP+ <=> trans-Dodec-2-enoyl-[acp] + NADPH + H+ (R04725, EC 1.3.1.10). Catalysed by enoyl-[acyl-carrier protein] reductase I: SP60_07125.
(21) Dodecanoyl-[acyl-carrier protein] + Malonyl-[acyl-carrier protein] => 3-Oxotetradecanoyl-[acp]. Dodecanoyl-[acyl-carrier protein] + Malonyl-[acyl-carrier protein] <=> 3-Oxotetradecanoyl-[acp] + CO2 + Acyl-carrier protein (R04726, EC 2.3.1.179, 2.3.1.41). Catalysed by 3-oxoacyl-[acyl-carrier-protein] synthase I: SP60_03445; 3-oxoacyl-[acyl-carrier-protein] synthase II: SP60_07835.
(22) 3-Oxotetradecanoyl-[acp] <=> (3R)-3-Hydroxytetradecanoyl-[acyl-carrier protein]. (3R)-3-Hydroxytetradecanoyl-[acyl-carrier protein] + NADP+ <=> 3-Oxotetradecanoyl-[acp] + NADPH + H+ (R04566, EC 1.1.1.100). Catalysed by 3-oxoacyl-[acyl-carrier protein] reductase: fabG.
(23) (3R)-3-Hydroxytetradecanoyl-[acyl-carrier protein] <=> trans-Tetradec-2-enoyl-[acp]. (3R)-3-Hydroxytetradecanoyl-[acyl-carrier protein] <=> trans-Tetradec-2-enoyl-[acp] + H2O (R04568, EC 4.2.1.59). Catalysed by 3-hydroxyacyl-[acyl-carrier protein] dehydratase / trans-2-decenoyl-[acyl-carrier protein] isomerase: SP60_03440; 3-hydroxyacyl-[acyl-carrier-protein] dehydratase: SP60_07890.
(24) trans-Tetradec-2-enoyl-[acp] <=> Tetradecanoyl-[acp]. Tetradecanoyl-[acp] + NAD+ <=> trans-Tetradec-2-enoyl-[acp] + NADH + H+ (R04966, EC 1.3.1.9). Catalysed by enoyl-[acyl-carrier protein] reductase I: SP60_07125. Alternatively: Tetradecanoyl-[acp] + NADP+ <=> trans-Tetradec-2-enoyl-[acp] + NADPH + H+ (R04967, EC 1.3.1.10). Catalysed by enoyl-[acyl-carrier protein] reductase I: SP60_07125.
(25) Tetradecanoyl-[acp] + Malonyl-[acyl-carrier protein] => 3-Oxohexadecanoyl-[acp]. Tetradecanoyl-[acp] + Malonyl-[acyl-carrier protein] <=> 3-Oxohexadecanoyl-[acp] + CO2 + Acyl-carrier protein (R04968, EC 2.3.1.179, 2.3.1.41). Catalysed by 3-oxoacyl-[acyl-carrier-protein] synthase I: SP60_03445; 3-oxoacyl-[acyl-carrier-protein] synthase II: SP60_07835.
(26) 3-Oxohexadecanoyl-[acp] <=> (3R)-3-Hydroxypalmitoyl-[acyl-carrier protein]. (3R)-3-Hydroxypalmitoyl-[acyl-carrier protein] + NADP+ <=> 3-Oxohexadecanoyl-[acp] + NADPH + H+ (R04543, EC 1.1.1.100). Catalysed by 3-oxoacyl-[acyl-carrier protein] reductase: fabG.
(27) (3R)-3-Hydroxypalmitoyl-[acyl-carrier protein] <=> trans-Hexadec-2-enoyl-[acp]. (3R)-3-Hydroxypalmitoyl-[acyl-carrier protein] <=> trans-Hexadec-2-enoyl-[acp] + H2O (R04544, EC 4.2.1.59). Catalysed by 3-hydroxyacyl-[acyl-carrier protein] dehydratase / trans-2-decenoyl-[acyl-carrier protein] isomerase: SP60_03440; 3-hydroxyacyl-[acyl-carrier-protein] dehydratase: SP60_07890.
(28) trans-Hexadec-2-enoyl-[acp] <=> Hexadecanoyl-[acp]. Hexadecanoyl-[acp] + NAD+ <=> trans-Hexadec-2-enoyl-[acp] + NADH + H+ (R04969, EC 1.3.1.9). Catalysed by enoyl-[acyl-carrier protein] reductase I: SP60_07125. Alternatively: Hexadecanoyl-[acp] + NADP+ <=> trans-Hexadec-2-enoyl-[acp] + NADPH + H+ (R04970, EC 1.3.1.10). Catalysed by enoyl-[acyl-carrier protein] reductase I: SP60_07125.

[Fatty acid biosynthesis, initiation (module M00082, complete in this genome)]
(1) Acetyl-CoA <=> Malonyl-CoA. ATP + Acetyl-CoA + HCO3- <=> ADP + Orthophosphate + Malonyl-CoA (R00742, EC 6.4.1.2). Catalysed by acetyl-CoA carboxylase, biotin carboxylase subunit: SP60_03855; acetyl-CoA carboxylase carboxyl transferase subunit alpha: SP60_04840; acetyl-CoA carboxylase carboxyl transferase subunit beta: SP60_03635; acetyl-CoA carboxylase biotin carboxyl carrier protein: SP60_03850.
(2) Malonyl-CoA => Malonyl-[acyl-carrier protein]. Malonyl-CoA + Acyl-carrier protein <=> CoA + Malonyl-[acyl-carrier protein] (R01626, EC 2.3.1.39). Catalysed by [acyl-carrier-protein] S-malonyltransferase: SP60_02630.
(3) From the substrate of step 1: Acetyl-CoA => Acetyl-[acyl-carrier protein]. Reaction R01624. No gene is listed for this step.
(4) Acetyl-[acyl-carrier protein] + Malonyl-[acyl-carrier protein] => Acetoacetyl-[acp]. Reaction R04355 (SP60_03445, SP60_07835), as in step 1 of module M00083.
  Alternative to steps 3-4: Acetyl-CoA + Malonyl-[acyl-carrier protein] => Acetoacetyl-[acp]. Acetyl-CoA + Malonyl-[acyl-carrier protein] <=> Acetoacetyl-[acp] + CoA + CO2 (R10707, EC 2.3.1.180). Catalysed by 3-oxoacyl-[acyl-carrier-protein] synthase III: SP60_00260.

[Further reactions]
  Hexadecanoic acid => Palmitoyl-CoA. ATP + Hexadecanoic acid + CoA <=> AMP + Palmitoyl-CoA + Diphosphate (R01280, EC 6.2.1.3). Catalysed by long-chain-fatty-acid---CoA ligase: SP60_02180.
  Acyl-[acyl-carrier protein] + Malonyl-[acyl-carrier protein] => 3-Oxoacyl-[acyl-carrier protein]. Acyl-[acyl-carrier protein] + Malonyl-[acyl-carrier protein] <=> 3-Oxoacyl-[acyl-carrier protein] + CO2 + Acyl-carrier protein (R02768, EC 2.3.1.179, 2.3.1.41). Catalysed by 3-oxoacyl-[acyl-carrier-protein] synthase I: SP60_03445; 3-oxoacyl-[acyl-carrier-protein] synthase II: SP60_07835.
  3-Oxoacyl-[acyl-carrier protein] <=> (3R)-3-Hydroxyacyl-[acyl-carrier protein]. (3R)-3-Hydroxyacyl-[acyl-carrier protein] + NADP+ <=> 3-Oxoacyl-[acyl-carrier protein] + NADPH + H+ (R02767, EC 1.1.1.100). Catalysed by 3-oxoacyl-[acyl-carrier protein] reductase: fabG.
  (3R)-3-Hydroxyacyl-[acyl-carrier protein] <=> trans-2,3-Dehydroacyl-[acyl-carrier protein]. (3R)-3-Hydroxyacyl-[acyl-carrier protein] <=> trans-2,3-Dehydroacyl-[acyl-carrier protein] + H2O (R10208, EC 4.2.1.59). Catalysed by 3-hydroxyacyl-[acyl-carrier protein] dehydratase / trans-2-decenoyl-[acyl-carrier protein] isomerase: SP60_03440; 3-hydroxyacyl-[acyl-carrier-protein] dehydratase: SP60_07890.
  trans-2,3-Dehydroacyl-[acyl-carrier protein] <=> Acyl-[acyl-carrier protein]. Acyl-[acyl-carrier protein] + NAD+ <=> trans-2,3-Dehydroacyl-[acyl-carrier protein] + NADH + H+ (R01403, EC 1.3.1.9). Catalysed by enoyl-[acyl-carrier protein] reductase I: SP60_07125.
  trans-2,3-Dehydroacyl-[acyl-carrier protein] <=> Acyl-[acyl-carrier protein]. Acyl-[acyl-carrier protein] + NADP+ <=> trans-2,3-Dehydroacyl-[acyl-carrier protein] + NADPH + H+ (R01404, EC 1.3.1.10). Catalysed by enoyl-[acyl-carrier protein] reductase I: SP60_07125.
  Hexadecanoyl-[acp] + Malonyl-[acyl-carrier protein] => 3-Oxostearoyl-[acp]. Hexadecanoyl-[acp] + Malonyl-[acyl-carrier protein] <=> 3-Oxostearoyl-[acp] + Acyl-carrier protein + CO2 (R07762, EC 2.3.1.179, 2.3.1.41). Catalysed by 3-oxoacyl-[acyl-carrier-protein] synthase I: SP60_03445; 3-oxoacyl-[acyl-carrier-protein] synthase II: SP60_07835.
  3-Oxostearoyl-[acp] <=> (3R)-3-Hydroxyoctadecanoyl-[acyl-carrier protein]. 3-Oxostearoyl-[acp] + NADPH + H+ <=> (3R)-3-Hydroxyoctadecanoyl-[acyl-carrier protein] + NADP+ (R07763, EC 1.1.1.100). Catalysed by 3-oxoacyl-[acyl-carrier protein] reductase: fabG.
  (3R)-3-Hydroxyoctadecanoyl-[acyl-carrier protein] <=> (2E)-Octadecenoyl-[acp]. (3R)-3-Hydroxyoctadecanoyl-[acyl-carrier protein] <=> (2E)-Octadecenoyl-[acp] + H2O (R07764, EC 2.3.1.-, 4.2.1.-). Catalysed by 3-hydroxyacyl-[acyl-carrier-protein] dehydratase: SP60_07890.
  (2E)-Octadecenoyl-[acp] <=> Octadecanoyl-[acyl-carrier protein]. (2E)-Octadecenoyl-[acp] + NADH + H+ <=> Octadecanoyl-[acyl-carrier protein] + NAD+ (R07765, EC 1.3.1.9). Catalysed by enoyl-[acyl-carrier protein] reductase I: SP60_07125.
  trans-Dec-2-enoyl-[acp] <=> cis-Dec-3-enoyl-[acp] (R07639, EC 5.3.3.14). Catalysed by 3-hydroxyacyl-[acyl-carrier protein] dehydratase / trans-2-decenoyl-[acyl-carrier protein] isomerase: SP60_03440.
  Long-chain fatty acid => Long-chain acyl-CoA. ATP + Long-chain fatty acid + CoA <=> AMP + Diphosphate + Long-chain acyl-CoA (R00390, EC 6.2.1.3). Catalysed by long-chain-fatty-acid---CoA ligase: SP60_02180.

[Other genes on the map]
  SP60_07840: acyl carrier protein [K02078]

[Modules complete in this genome]
  beta-Oxidation, acyl-CoA synthesis (M00086)
  Fatty acid biosynthesis, initiation (M00082)
  Fatty acid biosynthesis, elongation (M00083)
